Aminoacyl-tRNA synthetases in Acidimicrobium ferrooxidans DSM 10331

Genome GCF_000023265.1 (Actinomycetota); 21 of 26 orthologous groups present.

- AlaS, Alanyl-tRNA synthetase (COG0013; EC 6.1.1.7): AFER_RS04895 (WP_015798379.1, 854 aa)
  tRNA(Ala) + L-alanine + ATP = L-alanyl-tRNA(Ala) + AMP + diphosphate
- ArgS, Arginyl-tRNA synthetase (COG0018; EC 6.1.1.19): AFER_RS09370 (WP_015799206.1, 540 aa)
  tRNA(Arg) + L-arginine + ATP = L-arginyl-tRNA(Arg) + AMP + diphosphate
- AspS, Aspartyl-tRNA synthetase (COG0173; EC 6.1.1.12): AFER_RS02725 (WP_015797990.1, 588 aa)
  tRNA(Asp) + L-aspartate + ATP = L-aspartyl-tRNA(Asp) + AMP + diphosphate
- CysS, Cysteinyl-tRNA synthetase (COG0215; EC 6.1.1.16): AFER_RS01580 (WP_015797775.1, 446 aa), AFER_RS06335 (WP_015798647.1, 372 aa), AFER_RS11340 (WP_143712033.1, 389 aa)
  tRNA(Cys) + L-cysteine + ATP = L-cysteinyl-tRNA(Cys) + AMP + diphosphate
- GatA, Asp-tRNAAsn/Glu-tRNAGln amidotransferase A subunit or related amidase (COG0154; EC 6.3.5.7): AFER_RS01195 (WP_015797706.1, 472 aa), AFER_RS06140 (WP_015798612.1, 393 aa), AFER_RS07540 (WP_171788972.1, 463 aa), AFER_RS08035 (WP_015798951.1, 479 aa), AFER_RS08510 (WP_015799037.1, 402 aa)
  L-glutamyl-tRNA(Gln) + L-glutamine + ATP + H2O = L-glutaminyl-tRNA(Gln) + L-glutamate + ADP + phosphate + H(+)
- GatB, Asp-tRNAAsn/Glu-tRNAGln amidotransferase B subunit (COG0064): AFER_RS08030 (WP_015798950.1, 483 aa)
- GatC, Asp-tRNAAsn/Glu-tRNAGln amidotransferase C subunit (COG0721): AFER_RS08040 (WP_015798952.1, 100 aa)
- GRS1, Glycyl-tRNA synthetase (COG0423; EC 6.1.1.14): AFER_RS06505 (WP_015798680.1, 448 aa)
  tRNA(Gly) + glycine + ATP = glycyl-tRNA(Gly) + AMP + diphosphate
- HisS, Histidyl-tRNA synthetase (COG0124; EC 6.1.1.21): AFER_RS00405 (WP_012784172.1, 425 aa)
  tRNA(His) + L-histidine + ATP = L-histidyl-tRNA(His) + AMP + diphosphate + H(+)
- IleS, Isoleucyl-tRNA synthetase (COG0060; EC 6.1.1.5): AFER_RS06235 (WP_015798630.1, 1072 aa)
  tRNA(Ile) + L-isoleucine + ATP = L-isoleucyl-tRNA(Ile) + AMP + diphosphate
- LeuS, Leucyl-tRNA synthetase (COG0495; EC 6.1.1.4): AFER_RS06795 (WP_015798732.1, 815 aa)
  tRNA(Leu) + L-leucine + ATP = L-leucyl-tRNA(Leu) + AMP + diphosphate
- LysU, Lysyl-tRNA synthetase (class II) (COG1190; EC 6.1.1.6): AFER_RS09855 (WP_015799287.1, 498 aa)
  tRNA(Lys) + L-lysine + ATP = L-lysyl-tRNA(Lys) + AMP + diphosphate
- MetG, Methionyl-tRNA synthetase (COG0143; EC 6.1.1.10): AFER_RS02700 (WP_015797985.1, 503 aa)
  tRNA(Met) + L-methionine + ATP = L-methionyl-tRNA(Met) + AMP + diphosphate
- PheS, Phenylalanyl-tRNA synthetase alpha subunit (COG0016; EC 6.1.1.20): AFER_RS08675 (WP_015799069.1, 366 aa)
  tRNA(Phe) + L-phenylalanine + ATP = L-phenylalanyl-tRNA(Phe) + AMP + diphosphate + H(+)
- PheT, Phenylalanyl-tRNA synthetase beta subunit (COG0072; EC 6.1.1.20): AFER_RS08670 (WP_015799068.1, 791 aa)
  tRNA(Phe) + L-phenylalanine + ATP = L-phenylalanyl-tRNA(Phe) + AMP + diphosphate + H(+)
- ProS, Prolyl-tRNA synthetase (COG0442; EC 6.1.1.15): AFER_RS03260 (WP_015798083.1, 572 aa)
  tRNA(Pro) + L-proline + ATP = L-prolyl-tRNA(Pro) + AMP + diphosphate
- SerS, Seryl-tRNA synthetase (COG0172; EC 6.1.1.11): AFER_RS00965 (WP_015797664.1, 438 aa)
  (1) tRNA(Ser) + L-serine + ATP = L-seryl-tRNA(Ser) + AMP + diphosphate + H(+). (2) tRNA(Sec) + L-serine + ATP = L-seryl-tRNA(Sec) + AMP + diphosphate + H(+)
- TrpS, Tryptophanyl-tRNA synthetase (COG0180; EC 6.1.1.2): AFER_RS04715 (WP_041661694.1, 332 aa)
  tRNA(Trp) + L-tryptophan + ATP = L-tryptophyl-tRNA(Trp) + AMP + diphosphate + H(+)
- TyrS, Tyrosyl-tRNA synthetase (COG0162; EC 6.1.1.1): AFER_RS08410 (WP_015799020.1, 411 aa)
  tRNA(Tyr) + L-tyrosine + ATP = L-tyrosyl-tRNA(Tyr) + AMP + diphosphate + H(+)
- ThrS, Threonyl-tRNA synthetase (COG0441; EC 6.1.1.3): AFER_RS06330 (WP_015798646.1, 623 aa)
  tRNA(Thr) + L-threonine + ATP = L-threonyl-tRNA(Thr) + AMP + diphosphate + H(+)
- ValS, Valyl-tRNA synthetase (COG0525; EC 6.1.1.9): AFER_RS01585 (WP_218914799.1, 856 aa)
  tRNA(Val) + L-valine + ATP = L-valyl-tRNA(Val) + AMP + diphosphate
Not found in this genome: AsnS (COG0017), GlyS (COG0751), GlyQ (COG0752), LysS (COG1384), SepRS (COG2024)
